Organism: Beta vulgaris
Source: MapMan bin assignment (PLAZA 5.0)

I catalytic components (4):
EL10Ac2g02765, EL10Ac1g00656, EL10Ac1g00646, EL10Ac2g03322

II catalytic components (2):
EL10Ac6g13333 EL10Ac8g20379

III catalytic components (1):
EL10Ac1g02243

IV catalytic components (2):
EL10Ac2g04112, EL10Ac5g12720

V catalytic components (2):
EL10Ac2g02803, EL10Ac2g04112

I-V shared regulatory components (17):
EL10Ac7g16082, EL10Ac1g00144, EL10Ac9g20857, EL10Ac2g02825, EL10Ac3g07468, EL10Ac1g00990, EL10Ac7g17904, EL10Ac5g11594, EL10Ac3g07213, EL10Ac7g17722, EL10Ac9g21491, EL10Ac5g11725, EL10Ac9g22306, EL10Ac7g16096, EL10Ac3g05464, EL10Ac9g22885, EL10Ac4g10363

MapMan bin: RNA biosynthesis > DNA-dependent RNA polymerase (Pol) complexes
Identifier: 15.1
Parent bin: RNA biosynthesis
Child terms with annotated genes: RNA biosynthesis > DNA-dependent RNA polymerase (Pol) complexes > Pol I catalytic components (4); RNA biosynthesis > DNA-dependent RNA polymerase (Pol) complexes > Pol II catalytic components (2); RNA biosynthesis > DNA-dependent RNA polymerase (Pol) complexes > Pol III catalytic components (1); RNA biosynthesis > DNA-dependent RNA polymerase (Pol) complexes > Pol IV catalytic components (2); RNA biosynthesis > DNA-dependent RNA polymerase (Pol) complexes > Pol V catalytic components (2); RNA biosynthesis > DNA-dependent RNA polymerase (Pol) complexes > Pol I-V shared regulatory components (17)
